Organism: Lotus japonicus
Source: MapMan bin assignment (PLAZA 5.0)

Genes assigned to this bin (2):
- Lj3g0012613
- Lj3g0003497

MapMan bin: Protein biosynthesis > mRNA quality control > Exon Junction complex (EJC) > core components > component Magoh
Identifier: 17.3.1.1.2
Parent bin: Protein biosynthesis > mRNA quality control > Exon Junction complex (EJC) > core components
